Organism: Nitrincola iocasae. Proteins placed by automatic annotation (unreviewed entries).

Sub-pathway: phosphatidylethanolamine from CDP-diacylglycerol
Step 2 of 2: phosphatidylserine decarboxylase (EC 4.1.1.65). Genes: psd (F5I99_14655, A0A5J6LH90)
  a 1,2-diacyl-sn-glycero-3-phospho-L-serine + H(+) = a 1,2-diacyl-sn-glycero-3-phosphoethanolamine + CO2 [RHEA:20828]

Pathway: phosphatidylethanolamine biosynthesis (phospholipid metabolism) in Nitrincola iocasae.
